TCA cycle, glyoxylate bypass in Plantactinospora BB1

Genome GCF_003030385.1 (Actinomycetota); 2 of 2 orthologous groups present.

- AceA, Isocitrate lyase (COG2224; EC 4.1.3.1): C6W10_RS17200 (WP_107258949.1, 428 aa)
- AceB, Malate synthase (COG2225; EC 2.3.3.9): C6W10_RS12180 (WP_107258161.1, 526 aa), C6W10_RS17205 (WP_107258950.1, 543 aa)
